A KEGG organism pathway
Organism: Bacillus methanolicus (Prokaryotes > Bacteria > Bacilli > Bacillus)
Genes are placed on KEGG's reference pathway by orthology. The organism may not use every step.

Reaction sequence 1:
1. 5-(2-Hydroxyethyl)-4-methylthiazole => 4-Methyl-5-(2-phosphooxyethyl)thiazole. ATP + 5-(2-Hydroxyethyl)-4-methylthiazole <=> ADP + 4-Methyl-5-(2-phosphooxyethyl)thiazole (R04448, EC 2.7.1.50). Catalysed by hydroxyethylthiazole kinase: thiM2 (BMMGA3_07545), thiM1 (BMMGA3_07370).
2. New starting compound: 4-Amino-5-hydroxymethyl-2-methylpyrimidine => 4-Amino-2-methyl-5-(phosphooxymethyl)pyrimidine. ATP + 4-Amino-5-hydroxymethyl-2-methylpyrimidine <=> ADP + 4-Amino-2-methyl-5-(phosphooxymethyl)pyrimidine (R03471, EC 2.7.1.49). Catalysed by hydroxymethylpyrimidine/phosphomethylpyrimidine kinase: thiD (BMMGA3_03005).
3. 4-Amino-2-methyl-5-(phosphooxymethyl)pyrimidine => 4-Amino-5-hydroxymethyl-2-methylpyrimidine diphosphate. ATP + 4-Amino-2-methyl-5-(phosphooxymethyl)pyrimidine <=> ADP + 4-Amino-5-hydroxymethyl-2-methylpyrimidine diphosphate (R04509, EC 2.7.4.7). Catalysed by hydroxymethylpyrimidine/phosphomethylpyrimidine kinase: thiD.
4. 4-Amino-5-hydroxymethyl-2-methylpyrimidine diphosphate + 4-Methyl-5-(2-phosphooxyethyl)thiazole => Thiamin monophosphate. 4-Amino-5-hydroxymethyl-2-methylpyrimidine diphosphate + 4-Methyl-5-(2-phosphooxyethyl)thiazole <=> Diphosphate + Thiamin monophosphate (R03223, EC 2.5.1.3). Catalysed by thiamine-phosphate pyrophosphorylase: thiE (BMMGA3_03010).

Reaction sequence 2 (genes listed for only part of it):
1. Sulfur-carrier protein => Adenylyl-[sulfur-carrier protein]. Sulfur-carrier protein + ATP <=> Adenylyl-[sulfur-carrier protein] + Diphosphate (R07459, EC 2.7.7.73). Catalysed by sulfur carrier protein ThiS adenylyltransferase: moeB (BMMGA3_01115).
2. Adenylyl-[sulfur-carrier protein] => Thiocarboxy-[sulfur-carrier protein]. [Enzyme]-S-sulfanylcysteine + Adenylyl-[sulfur-carrier protein] + Reduced acceptor <=> AMP + Thiocarboxy-[sulfur-carrier protein] + [Enzyme]-cysteine + Acceptor (R07461, EC 2.8.1.4). Catalysed by tRNA uracil 4-sulfurtransferase: thiI (BMMGA3_13245).
3. New starting compound: Glycine => Iminoglycine. Glycine + Oxygen <=> Iminoglycine + Hydrogen peroxide (R07463, EC 1.4.3.19). Catalysed by glycine oxidase: BMMGA3_01100.
4. 1-Deoxy-D-xylulose 5-phosphate + Iminoglycine + Thiocarboxy-[sulfur-carrier protein] => 2-[(2R,5Z)-2-Carboxy-4-methylthiazol-5(2H)-ylidene]ethyl phosphate. 1-Deoxy-D-xylulose 5-phosphate + Iminoglycine + Thiocarboxy-[sulfur-carrier protein] <=> 2-[(2R,5Z)-2-Carboxy-4-methylthiazol-5(2H)-ylidene]ethyl phosphate + Sulfur-carrier protein + 2 H2O (R10247, EC 2.8.1.10). Catalysed by thiazole synthase: thiG (BMMGA3_01110).
5. 2-[(2R,5Z)-2-Carboxy-4-methylthiazol-5(2H)-ylidene]ethyl phosphate <=> 2-(2-Carboxy-4-methylthiazol-5-yl)ethyl phosphate (R09977, EC 5.3.99.10). Catalysed by thiazole tautomerase (transcriptional regulator TenI): BMMGA3_01095.
6. New starting compound: Aminoimidazole ribotide => 4-Amino-2-methyl-5-(phosphooxymethyl)pyrimidine. Aminoimidazole ribotide + S-Adenosyl-L-methionine <=> 4-Amino-2-methyl-5-(phosphooxymethyl)pyrimidine + 5'-Deoxyadenosine + L-Methionine + Formate + CO (R03472, EC 4.1.99.17). Catalysed by phosphomethylpyrimidine synthase: thiC (BMMGA3_01785).
7. 4-Amino-2-methyl-5-(phosphooxymethyl)pyrimidine => 4-Amino-5-hydroxymethyl-2-methylpyrimidine diphosphate. Reaction R04509 (thiD), as in step 3 of reaction sequence 1.
8. 4-Amino-5-hydroxymethyl-2-methylpyrimidine diphosphate + 2-(2-Carboxy-4-methylthiazol-5-yl)ethyl phosphate => Thiamin monophosphate. 4-Amino-5-hydroxymethyl-2-methylpyrimidine diphosphate + 2-(2-Carboxy-4-methylthiazol-5-yl)ethyl phosphate <=> Thiamin monophosphate + Diphosphate + CO2 (R10712, EC 2.5.1.3). Catalysed by thiamine-phosphate pyrophosphorylase: thiE.
9. Thiamin monophosphate => Thiamin diphosphate. Reaction R00617. No gene is listed for this step.

Further reactions:
- Thiamin monophosphate => Thiamine. Thiamin monophosphate + H2O <=> Thiamine + Orthophosphate (R02135, EC 3.1.3.100). Catalysed by ribosome biogenesis GTPase / thiamine phosphate phosphatase: rsgA (BMMGA3_05900).
- Thiamine => Thiamin diphosphate. ATP + Thiamine <=> AMP + Thiamin diphosphate (R00619, EC 2.7.6.2). Catalysed by thiamine pyrophosphokinase: thiN (BMMGA3_05910).
- Thiamin diphosphate => Thiamin monophosphate. Thiamin diphosphate + H2O <=> Thiamin monophosphate + Orthophosphate (R00615, EC 3.6.1.-). Catalysed by ribosome biogenesis GTPase / thiamine phosphate phosphatase: rsgA.
- Thiamin diphosphate => Thiamin triphosphate. Thiamin diphosphate + ADP <=> Thiamin triphosphate + AMP (R11319, EC 2.7.4.3). Catalysed by adenylate kinase: adk (BMMGA3_00800).
- Thiamine => 4-Amino-5-hydroxymethyl-2-methylpyrimidine + 5-(2-Hydroxyethyl)-4-methylthiazole. Thiamine + H2O <=> 4-Amino-5-hydroxymethyl-2-methylpyrimidine + 5-(2-Hydroxyethyl)-4-methylthiazole + H+ (R02133, EC 3.5.99.2). Catalysed by thiaminase (transcriptional activator TenA): BMMGA3_07350.
- 4-Amino-5-aminomethyl-2-methylpyrimidine => 4-Amino-5-hydroxymethyl-2-methylpyrimidine. 4-Amino-5-aminomethyl-2-methylpyrimidine + H2O <=> 4-Amino-5-hydroxymethyl-2-methylpyrimidine + Ammonia (R09993, EC 3.5.99.2). Catalysed by thiaminase (transcriptional activator TenA): BMMGA3_07350.
- D-Glyceraldehyde 3-phosphate + Pyruvate => 1-Deoxy-D-xylulose 5-phosphate. Pyruvate + D-Glyceraldehyde 3-phosphate <=> 1-Deoxy-D-xylulose 5-phosphate + CO2 (R05636, EC 2.2.1.7). Catalysed by 1-deoxy-D-xylulose-5-phosphate synthase: dxs (BMMGA3_11390).
- [Enzyme]-cysteine + L-Cysteine => [Enzyme]-S-sulfanylcysteine. [Enzyme]-cysteine + L-Cysteine <=> [Enzyme]-S-sulfanylcysteine + L-Alanine (R07460, EC 2.8.1.7). Catalysed by cysteine desulfurase: iscS1 (BMMGA3_12285), iscS2 (BMMGA3_13250), nifS (BMMGA3_12460).

The pathway described above: Thiamine metabolism - Bacillus methanolicus
KEGG pathway bmet00730
Class: Metabolism > Metabolism of cofactors and vitamins

Modules complete in this genome:
- Thiamine salvage pathway, HMP/HET => TMP (M00899)
